One subsystem of ecModel_batch (Yeast-Species-GEMs, ec_Saccharomyces_cerevisiae_GEM), a genome-scale metabolic model of Saccharomyces cerevisiae S288C: 1191 reactions and 42 genes (part 8 of 11).

857. MLCL (2-16:1, 3-16:0, 4-18:1):PC (1-16:0, 2-18:1) acyltransferase, mitochondrial membrane (No1)
   monolysocardiolipin (2-16:1, 3-16:0, 4-18:1) [mitochondrial membrane] + phosphatidylcholine (1-16:0, 2-18:1) [mitochondrial membrane] + 8.2305e-06 prot_Q06510 [cytoplasm] → cardiolipin (1-18:1, 2-16:1, 3-16:0, 4-18:1) [mitochondrial membrane] + 1-acylglycerophosphocholine (16:0) [mitochondrial membrane]
   Genes: TAZ1

858. MLCL (2-16:1, 3-16:0, 4-18:1):PC (1-16:1, 2-18:1) acyltransferase, mitochondrial membrane (reversible) (No1)
   cardiolipin (1-18:1, 2-16:1, 3-16:0, 4-18:1) [mitochondrial membrane] + 1-acylglycerophosphocholine (16:1) [mitochondrial membrane] + 8.2305e-06 prot_Q06510 [cytoplasm] → monolysocardiolipin (2-16:1, 3-16:0, 4-18:1) [mitochondrial membrane] + phosphatidylcholine (1-16:1, 2-18:1) [mitochondrial membrane]
   Genes: TAZ1

859. MLCL (2-16:1, 3-16:0, 4-18:1):PC (1-16:1, 2-18:1) acyltransferase, mitochondrial membrane (No1)
   monolysocardiolipin (2-16:1, 3-16:0, 4-18:1) [mitochondrial membrane] + phosphatidylcholine (1-16:1, 2-18:1) [mitochondrial membrane] + 8.2305e-06 prot_Q06510 [cytoplasm] → cardiolipin (1-18:1, 2-16:1, 3-16:0, 4-18:1) [mitochondrial membrane] + 1-acylglycerophosphocholine (16:1) [mitochondrial membrane]
   Genes: TAZ1

860. MLCL (2-16:1, 3-16:0, 4-18:1):PC (1-18:0, 2-18:1) acyltransferase, mitochondrial membrane (reversible) (No1)
   cardiolipin (1-18:1, 2-16:1, 3-16:0, 4-18:1) [mitochondrial membrane] + 1-acylglycerophosphocholine (18:0) [mitochondrial membrane] + 8.2305e-06 prot_Q06510 [cytoplasm] → monolysocardiolipin (2-16:1, 3-16:0, 4-18:1) [mitochondrial membrane] + phosphatidylcholine (1-18:0, 2-18:1) [mitochondrial membrane]
   Genes: TAZ1

861. MLCL (2-18:1, 3-16:0, 4-16:1):PC (1-18:0, 2-18:1) acyltransferase, mitochondrial membrane (No1)
   monolysocardiolipin (2-18:1, 3-16:0, 4-16:1) [mitochondrial membrane] + phosphatidylcholine (1-18:0, 2-18:1) [mitochondrial membrane] + 8.2305e-06 prot_Q06510 [cytoplasm] → 1-acylglycerophosphocholine (18:0) [mitochondrial membrane] + cardiolipin (1-18:1, 2-18:1, 3-16:0, 4-16:1) [mitochondrial membrane]
   Genes: TAZ1

862. MLCL (2-18:1, 3-16:0, 4-16:1):PC (1-18:0, 2-16:1) acyltransferase, mitochondrial membrane (reversible) (No1)
   cardiolipin (1-16:1, 2-18:1, 3-16:0, 4-16:1) [mitochondrial membrane] + 1-acylglycerophosphocholine (18:0) [mitochondrial membrane] + 8.2305e-06 prot_Q06510 [cytoplasm] → monolysocardiolipin (2-18:1, 3-16:0, 4-16:1) [mitochondrial membrane] + phosphatidylcholine (1-18:0, 2-16:1) [mitochondrial membrane]
   Genes: TAZ1

863. MLCL (2-18:1, 3-16:0, 4-16:1):PC (1-16:0, 2-16:1) acyltransferase, mitochondrial membrane (No1)
   monolysocardiolipin (2-18:1, 3-16:0, 4-16:1) [mitochondrial membrane] + phosphatidylcholine (1-16:0, 2-16:1) [mitochondrial membrane] + 8.2305e-06 prot_Q06510 [cytoplasm] → cardiolipin (1-16:1, 2-18:1, 3-16:0, 4-16:1) [mitochondrial membrane] + 1-acylglycerophosphocholine (16:0) [mitochondrial membrane]
   Genes: TAZ1

864. CL (1-16:1, 2-18:1, 3-16:0, 4-16:1) phospholipase (3-position), mitochondrial membrane (No1)
   H2O [mitochondrial membrane] + cardiolipin (1-16:1, 2-18:1, 3-16:0, 4-16:1) [mitochondrial membrane] + 1.7253e-06 prot_P53264 [cytoplasm] → H+ [mitochondrial membrane] + palmitate [mitochondrial membrane] + monolysocardiolipin (1-16:1, 2-18:1, 4-16:1) [mitochondrial membrane]
   Genes: CLD1

865. MLCL (1-16:1, 2-18:1, 4-16:1):PC (1-16:0, 2-16:1) acyltransferase, mitochondrial membrane (No1)
   monolysocardiolipin (1-16:1, 2-18:1, 4-16:1) [mitochondrial membrane] + phosphatidylcholine (1-16:0, 2-16:1) [mitochondrial membrane] + 8.2305e-06 prot_Q06510 [cytoplasm] → cardiolipin (1-16:1, 2-18:1, 3-16:1, 4-16:1) [mitochondrial membrane] + 1-acylglycerophosphocholine (16:0) [mitochondrial membrane]
   Genes: TAZ1

866. MLCL (2-18:1, 3-16:1, 4-16:1):PC (1-16:0, 2-16:1) acyltransferase, mitochondrial membrane (reversible) (No1)
   cardiolipin (1-16:1, 2-18:1, 3-16:1, 4-16:1) [mitochondrial membrane] + 1-acylglycerophosphocholine (16:0) [mitochondrial membrane] + 8.2305e-06 prot_Q06510 [cytoplasm] → monolysocardiolipin (2-18:1, 3-16:1, 4-16:1) [mitochondrial membrane] + phosphatidylcholine (1-16:0, 2-16:1) [mitochondrial membrane]
   Genes: TAZ1

867. MLCL (2-18:1, 3-16:1, 4-16:1):PC (1-16:0, 2-16:1) acyltransferase, mitochondrial membrane (No1)
   monolysocardiolipin (2-18:1, 3-16:1, 4-16:1) [mitochondrial membrane] + phosphatidylcholine (1-16:0, 2-16:1) [mitochondrial membrane] + 8.2305e-06 prot_Q06510 [cytoplasm] → cardiolipin (1-16:1, 2-18:1, 3-16:1, 4-16:1) [mitochondrial membrane] + 1-acylglycerophosphocholine (16:0) [mitochondrial membrane]
   Genes: TAZ1

868. MLCL (2-18:1, 3-16:1, 4-16:1):PC (1-16:1, 2-16:1) acyltransferase, mitochondrial membrane (reversible) (No1)
   cardiolipin (1-16:1, 2-18:1, 3-16:1, 4-16:1) [mitochondrial membrane] + 1-acylglycerophosphocholine (16:1) [mitochondrial membrane] + 8.2305e-06 prot_Q06510 [cytoplasm] → monolysocardiolipin (2-18:1, 3-16:1, 4-16:1) [mitochondrial membrane] + phosphatidylcholine (1-16:1, 2-16:1) [mitochondrial membrane]
   Genes: TAZ1

869. MLCL (2-18:1, 3-16:1, 4-16:1):PC (1-16:1, 2-16:1) acyltransferase, mitochondrial membrane (No1)
   monolysocardiolipin (2-18:1, 3-16:1, 4-16:1) [mitochondrial membrane] + phosphatidylcholine (1-16:1, 2-16:1) [mitochondrial membrane] + 8.2305e-06 prot_Q06510 [cytoplasm] → cardiolipin (1-16:1, 2-18:1, 3-16:1, 4-16:1) [mitochondrial membrane] + 1-acylglycerophosphocholine (16:1) [mitochondrial membrane]
   Genes: TAZ1

870. MLCL (2-18:1, 3-16:1, 4-16:1):PC (1-18:0, 2-16:1) acyltransferase, mitochondrial membrane (reversible) (No1)
   cardiolipin (1-16:1, 2-18:1, 3-16:1, 4-16:1) [mitochondrial membrane] + 1-acylglycerophosphocholine (18:0) [mitochondrial membrane] + 8.2305e-06 prot_Q06510 [cytoplasm] → monolysocardiolipin (2-18:1, 3-16:1, 4-16:1) [mitochondrial membrane] + phosphatidylcholine (1-18:0, 2-16:1) [mitochondrial membrane]
   Genes: TAZ1

871. MLCL (2-18:1, 3-16:1, 4-16:1):PC (1-18:0, 2-16:1) acyltransferase, mitochondrial membrane (No1)
   monolysocardiolipin (2-18:1, 3-16:1, 4-16:1) [mitochondrial membrane] + phosphatidylcholine (1-18:0, 2-16:1) [mitochondrial membrane] + 8.2305e-06 prot_Q06510 [cytoplasm] → cardiolipin (1-16:1, 2-18:1, 3-16:1, 4-16:1) [mitochondrial membrane] + 1-acylglycerophosphocholine (18:0) [mitochondrial membrane]
   Genes: TAZ1

872. MLCL (2-18:1, 3-16:1, 4-16:1):PC (1-18:1, 2-16:1) acyltransferase, mitochondrial membrane (reversible) (No1)
   cardiolipin (1-16:1, 2-18:1, 3-16:1, 4-16:1) [mitochondrial membrane] + 1-acylglycerophosphocholine (18:1) [mitochondrial membrane] + 8.2305e-06 prot_Q06510 [cytoplasm] → monolysocardiolipin (2-18:1, 3-16:1, 4-16:1) [mitochondrial membrane] + phosphatidylcholine (1-18:1, 2-16:1) [mitochondrial membrane]
   Genes: TAZ1

873. MLCL (2-18:1, 3-16:1, 4-16:1):PC (1-18:1, 2-16:1) acyltransferase, mitochondrial membrane (No1)
   monolysocardiolipin (2-18:1, 3-16:1, 4-16:1) [mitochondrial membrane] + phosphatidylcholine (1-18:1, 2-16:1) [mitochondrial membrane] + 8.2305e-06 prot_Q06510 [cytoplasm] → cardiolipin (1-16:1, 2-18:1, 3-16:1, 4-16:1) [mitochondrial membrane] + 1-acylglycerophosphocholine (18:1) [mitochondrial membrane]
   Genes: TAZ1

874. MLCL (1-16:1, 2-18:1, 4-16:1):PC (1-16:0, 2-16:1) acyltransferase, mitochondrial membrane (reversible) (No1)
   cardiolipin (1-16:1, 2-18:1, 3-16:1, 4-16:1) [mitochondrial membrane] + 1-acylglycerophosphocholine (16:0) [mitochondrial membrane] + 8.2305e-06 prot_Q06510 [cytoplasm] → monolysocardiolipin (1-16:1, 2-18:1, 4-16:1) [mitochondrial membrane] + phosphatidylcholine (1-16:0, 2-16:1) [mitochondrial membrane]
   Genes: TAZ1

875. MLCL (1-16:1, 2-18:1, 4-16:1):PC (1-16:1, 2-16:1) acyltransferase, mitochondrial membrane (No1)
   monolysocardiolipin (1-16:1, 2-18:1, 4-16:1) [mitochondrial membrane] + phosphatidylcholine (1-16:1, 2-16:1) [mitochondrial membrane] + 8.2305e-06 prot_Q06510 [cytoplasm] → cardiolipin (1-16:1, 2-18:1, 3-16:1, 4-16:1) [mitochondrial membrane] + 1-acylglycerophosphocholine (16:1) [mitochondrial membrane]
   Genes: TAZ1

876. MLCL (1-16:1, 2-18:1, 4-16:1):PC (1-16:1, 2-16:1) acyltransferase, mitochondrial membrane (reversible) (No1)
   cardiolipin (1-16:1, 2-18:1, 3-16:1, 4-16:1) [mitochondrial membrane] + 1-acylglycerophosphocholine (16:1) [mitochondrial membrane] + 8.2305e-06 prot_Q06510 [cytoplasm] → monolysocardiolipin (1-16:1, 2-18:1, 4-16:1) [mitochondrial membrane] + phosphatidylcholine (1-16:1, 2-16:1) [mitochondrial membrane]
   Genes: TAZ1

877. MLCL (1-16:1, 2-18:1, 4-16:1):PC (1-18:0, 2-16:1) acyltransferase, mitochondrial membrane (No1)
   monolysocardiolipin (1-16:1, 2-18:1, 4-16:1) [mitochondrial membrane] + phosphatidylcholine (1-18:0, 2-16:1) [mitochondrial membrane] + 8.2305e-06 prot_Q06510 [cytoplasm] → cardiolipin (1-16:1, 2-18:1, 3-16:1, 4-16:1) [mitochondrial membrane] + 1-acylglycerophosphocholine (18:0) [mitochondrial membrane]
   Genes: TAZ1

878. MLCL (1-16:1, 2-18:1, 4-16:1):PC (1-18:0, 2-16:1) acyltransferase, mitochondrial membrane (reversible) (No1)
   cardiolipin (1-16:1, 2-18:1, 3-16:1, 4-16:1) [mitochondrial membrane] + 1-acylglycerophosphocholine (18:0) [mitochondrial membrane] + 8.2305e-06 prot_Q06510 [cytoplasm] → monolysocardiolipin (1-16:1, 2-18:1, 4-16:1) [mitochondrial membrane] + phosphatidylcholine (1-18:0, 2-16:1) [mitochondrial membrane]
   Genes: TAZ1

879. MLCL (1-16:1, 2-18:1, 4-16:1):PC (1-18:1, 2-16:1) acyltransferase, mitochondrial membrane (No1)
   monolysocardiolipin (1-16:1, 2-18:1, 4-16:1) [mitochondrial membrane] + phosphatidylcholine (1-18:1, 2-16:1) [mitochondrial membrane] + 8.2305e-06 prot_Q06510 [cytoplasm] → cardiolipin (1-16:1, 2-18:1, 3-16:1, 4-16:1) [mitochondrial membrane] + 1-acylglycerophosphocholine (18:1) [mitochondrial membrane]
   Genes: TAZ1

880. MLCL (1-16:1, 2-18:1, 4-16:1):PC (1-18:1, 2-16:1) acyltransferase, mitochondrial membrane (reversible) (No1)
   cardiolipin (1-16:1, 2-18:1, 3-16:1, 4-16:1) [mitochondrial membrane] + 1-acylglycerophosphocholine (18:1) [mitochondrial membrane] + 8.2305e-06 prot_Q06510 [cytoplasm] → monolysocardiolipin (1-16:1, 2-18:1, 4-16:1) [mitochondrial membrane] + phosphatidylcholine (1-18:1, 2-16:1) [mitochondrial membrane]
   Genes: TAZ1

881. MLCL (1-16:1, 2-18:1, 4-16:1):PC (1-16:0, 2-18:1) acyltransferase, mitochondrial membrane (No1)
   monolysocardiolipin (1-16:1, 2-18:1, 4-16:1) [mitochondrial membrane] + phosphatidylcholine (1-16:0, 2-18:1) [mitochondrial membrane] + 8.2305e-06 prot_Q06510 [cytoplasm] → cardiolipin (1-16:1, 2-18:1, 3-18:1, 4-16:1) [mitochondrial membrane] + 1-acylglycerophosphocholine (16:0) [mitochondrial membrane]
   Genes: TAZ1

882. MLCL (2-18:1, 3-18:1, 4-16:1):PC (1-16:0, 2-16:1) acyltransferase, mitochondrial membrane (reversible) (No1)
   cardiolipin (1-16:1, 2-18:1, 3-18:1, 4-16:1) [mitochondrial membrane] + 1-acylglycerophosphocholine (16:0) [mitochondrial membrane] + 8.2305e-06 prot_Q06510 [cytoplasm] → monolysocardiolipin (2-18:1, 3-18:1, 4-16:1) [mitochondrial membrane] + phosphatidylcholine (1-16:0, 2-16:1) [mitochondrial membrane]
   Genes: TAZ1

883. MLCL (2-18:1, 3-18:1, 4-16:1):PC (1-16:0, 2-16:1) acyltransferase, mitochondrial membrane (No1)
   monolysocardiolipin (2-18:1, 3-18:1, 4-16:1) [mitochondrial membrane] + phosphatidylcholine (1-16:0, 2-16:1) [mitochondrial membrane] + 8.2305e-06 prot_Q06510 [cytoplasm] → cardiolipin (1-16:1, 2-18:1, 3-18:1, 4-16:1) [mitochondrial membrane] + 1-acylglycerophosphocholine (16:0) [mitochondrial membrane]
   Genes: TAZ1

884. MLCL (2-18:1, 3-18:1, 4-16:1):PC (1-16:1, 2-16:1) acyltransferase, mitochondrial membrane (reversible) (No1)
   cardiolipin (1-16:1, 2-18:1, 3-18:1, 4-16:1) [mitochondrial membrane] + 1-acylglycerophosphocholine (16:1) [mitochondrial membrane] + 8.2305e-06 prot_Q06510 [cytoplasm] → monolysocardiolipin (2-18:1, 3-18:1, 4-16:1) [mitochondrial membrane] + phosphatidylcholine (1-16:1, 2-16:1) [mitochondrial membrane]
   Genes: TAZ1

885. MLCL (2-18:1, 3-18:1, 4-16:1):PC (1-16:1, 2-16:1) acyltransferase, mitochondrial membrane (No1)
   monolysocardiolipin (2-18:1, 3-18:1, 4-16:1) [mitochondrial membrane] + phosphatidylcholine (1-16:1, 2-16:1) [mitochondrial membrane] + 8.2305e-06 prot_Q06510 [cytoplasm] → cardiolipin (1-16:1, 2-18:1, 3-18:1, 4-16:1) [mitochondrial membrane] + 1-acylglycerophosphocholine (16:1) [mitochondrial membrane]
   Genes: TAZ1

886. MLCL (2-18:1, 3-18:1, 4-16:1):PC (1-18:0, 2-16:1) acyltransferase, mitochondrial membrane (reversible) (No1)
   cardiolipin (1-16:1, 2-18:1, 3-18:1, 4-16:1) [mitochondrial membrane] + 1-acylglycerophosphocholine (18:0) [mitochondrial membrane] + 8.2305e-06 prot_Q06510 [cytoplasm] → monolysocardiolipin (2-18:1, 3-18:1, 4-16:1) [mitochondrial membrane] + phosphatidylcholine (1-18:0, 2-16:1) [mitochondrial membrane]
   Genes: TAZ1

887. MLCL (2-18:1, 3-18:1, 4-16:1):PC (1-18:0, 2-16:1) acyltransferase, mitochondrial membrane (No1)
   monolysocardiolipin (2-18:1, 3-18:1, 4-16:1) [mitochondrial membrane] + phosphatidylcholine (1-18:0, 2-16:1) [mitochondrial membrane] + 8.2305e-06 prot_Q06510 [cytoplasm] → cardiolipin (1-16:1, 2-18:1, 3-18:1, 4-16:1) [mitochondrial membrane] + 1-acylglycerophosphocholine (18:0) [mitochondrial membrane]
   Genes: TAZ1

888. MLCL (2-18:1, 3-18:1, 4-16:1):PC (1-18:1, 2-16:1) acyltransferase, mitochondrial membrane (reversible) (No1)
   cardiolipin (1-16:1, 2-18:1, 3-18:1, 4-16:1) [mitochondrial membrane] + 1-acylglycerophosphocholine (18:1) [mitochondrial membrane] + 8.2305e-06 prot_Q06510 [cytoplasm] → monolysocardiolipin (2-18:1, 3-18:1, 4-16:1) [mitochondrial membrane] + phosphatidylcholine (1-18:1, 2-16:1) [mitochondrial membrane]
   Genes: TAZ1

889. MLCL (2-18:1, 3-18:1, 4-16:1):PC (1-18:1, 2-16:1) acyltransferase, mitochondrial membrane (No1)
   monolysocardiolipin (2-18:1, 3-18:1, 4-16:1) [mitochondrial membrane] + phosphatidylcholine (1-18:1, 2-16:1) [mitochondrial membrane] + 8.2305e-06 prot_Q06510 [cytoplasm] → cardiolipin (1-16:1, 2-18:1, 3-18:1, 4-16:1) [mitochondrial membrane] + 1-acylglycerophosphocholine (18:1) [mitochondrial membrane]
   Genes: TAZ1

890. MLCL (1-16:1, 2-18:1, 4-16:1):PC (1-16:0, 2-18:1) acyltransferase, mitochondrial membrane (reversible) (No1)
   cardiolipin (1-16:1, 2-18:1, 3-18:1, 4-16:1) [mitochondrial membrane] + 1-acylglycerophosphocholine (16:0) [mitochondrial membrane] + 8.2305e-06 prot_Q06510 [cytoplasm] → monolysocardiolipin (1-16:1, 2-18:1, 4-16:1) [mitochondrial membrane] + phosphatidylcholine (1-16:0, 2-18:1) [mitochondrial membrane]
   Genes: TAZ1

891. MLCL (1-16:1, 2-18:1, 4-16:1):PC (1-16:1, 2-18:1) acyltransferase, mitochondrial membrane (No1)
   monolysocardiolipin (1-16:1, 2-18:1, 4-16:1) [mitochondrial membrane] + phosphatidylcholine (1-16:1, 2-18:1) [mitochondrial membrane] + 8.2305e-06 prot_Q06510 [cytoplasm] → cardiolipin (1-16:1, 2-18:1, 3-18:1, 4-16:1) [mitochondrial membrane] + 1-acylglycerophosphocholine (16:1) [mitochondrial membrane]
   Genes: TAZ1

892. MLCL (1-16:1, 2-18:1, 4-16:1):PC (1-16:1, 2-18:1) acyltransferase, mitochondrial membrane (reversible) (No1)
   cardiolipin (1-16:1, 2-18:1, 3-18:1, 4-16:1) [mitochondrial membrane] + 1-acylglycerophosphocholine (16:1) [mitochondrial membrane] + 8.2305e-06 prot_Q06510 [cytoplasm] → monolysocardiolipin (1-16:1, 2-18:1, 4-16:1) [mitochondrial membrane] + phosphatidylcholine (1-16:1, 2-18:1) [mitochondrial membrane]
   Genes: TAZ1

893. MLCL (1-16:1, 2-18:1, 4-16:1):PC (1-18:0, 2-18:1) acyltransferase, mitochondrial membrane (No1)
   monolysocardiolipin (1-16:1, 2-18:1, 4-16:1) [mitochondrial membrane] + phosphatidylcholine (1-18:0, 2-18:1) [mitochondrial membrane] + 8.2305e-06 prot_Q06510 [cytoplasm] → cardiolipin (1-16:1, 2-18:1, 3-18:1, 4-16:1) [mitochondrial membrane] + 1-acylglycerophosphocholine (18:0) [mitochondrial membrane]
   Genes: TAZ1

894. MLCL (1-16:1, 2-18:1, 4-16:1):PC (1-18:0, 2-18:1) acyltransferase, mitochondrial membrane (reversible) (No1)
   cardiolipin (1-16:1, 2-18:1, 3-18:1, 4-16:1) [mitochondrial membrane] + 1-acylglycerophosphocholine (18:0) [mitochondrial membrane] + 8.2305e-06 prot_Q06510 [cytoplasm] → monolysocardiolipin (1-16:1, 2-18:1, 4-16:1) [mitochondrial membrane] + phosphatidylcholine (1-18:0, 2-18:1) [mitochondrial membrane]
   Genes: TAZ1

895. MLCL (1-16:1, 2-18:1, 4-16:1):PC (1-18:1, 2-18:1) acyltransferase, mitochondrial membrane (No1)
   monolysocardiolipin (1-16:1, 2-18:1, 4-16:1) [mitochondrial membrane] + phosphatidylcholine (1-18:1, 2-18:1) [mitochondrial membrane] + 8.2305e-06 prot_Q06510 [cytoplasm] → cardiolipin (1-16:1, 2-18:1, 3-18:1, 4-16:1) [mitochondrial membrane] + 1-acylglycerophosphocholine (18:1) [mitochondrial membrane]
   Genes: TAZ1

896. MLCL (1-16:1, 2-18:1, 4-16:1):PC (1-18:1, 2-18:1) acyltransferase, mitochondrial membrane (reversible) (No1)
   cardiolipin (1-16:1, 2-18:1, 3-18:1, 4-16:1) [mitochondrial membrane] + 1-acylglycerophosphocholine (18:1) [mitochondrial membrane] + 8.2305e-06 prot_Q06510 [cytoplasm] → monolysocardiolipin (1-16:1, 2-18:1, 4-16:1) [mitochondrial membrane] + phosphatidylcholine (1-18:1, 2-18:1) [mitochondrial membrane]
   Genes: TAZ1

897. MLCL (2-18:1, 3-16:0, 4-16:1):PC (1-18:1, 2-18:1) acyltransferase, mitochondrial membrane (No1)
   monolysocardiolipin (2-18:1, 3-16:0, 4-16:1) [mitochondrial membrane] + phosphatidylcholine (1-18:1, 2-18:1) [mitochondrial membrane] + 8.2305e-06 prot_Q06510 [cytoplasm] → 1-acylglycerophosphocholine (18:1) [mitochondrial membrane] + cardiolipin (1-18:1, 2-18:1, 3-16:0, 4-16:1) [mitochondrial membrane]
   Genes: TAZ1

898. MLCL (2-16:1, 3-16:0, 4-16:1):PC (1-18:1, 2-18:1) acyltransferase, mitochondrial membrane (reversible) (No1)
   cardiolipin (1-18:1, 2-16:1, 3-16:0, 4-16:1) [mitochondrial membrane] + 1-acylglycerophosphocholine (18:1) [mitochondrial membrane] + 8.2305e-06 prot_Q06510 [cytoplasm] → monolysocardiolipin (2-16:1, 3-16:0, 4-16:1) [mitochondrial membrane] + phosphatidylcholine (1-18:1, 2-18:1) [mitochondrial membrane]
   Genes: TAZ1

899. MLCL (2-18:1, 3-16:1, 4-16:1):PC (1-18:1, 2-18:1) acyltransferase, mitochondrial membrane (No1)
   monolysocardiolipin (2-18:1, 3-16:1, 4-16:1) [mitochondrial membrane] + phosphatidylcholine (1-18:1, 2-18:1) [mitochondrial membrane] + 8.2305e-06 prot_Q06510 [cytoplasm] → 1-acylglycerophosphocholine (18:1) [mitochondrial membrane] + cardiolipin (1-18:1, 2-18:1, 3-16:1, 4-16:1) [mitochondrial membrane]
   Genes: TAZ1

900. MLCL (2-16:1, 3-16:0, 4-18:1):PC (1-18:1, 2-18:1) acyltransferase, mitochondrial membrane (reversible) (No1)
   cardiolipin (1-18:1, 2-16:1, 3-16:0, 4-18:1) [mitochondrial membrane] + 1-acylglycerophosphocholine (18:1) [mitochondrial membrane] + 8.2305e-06 prot_Q06510 [cytoplasm] → monolysocardiolipin (2-16:1, 3-16:0, 4-18:1) [mitochondrial membrane] + phosphatidylcholine (1-18:1, 2-18:1) [mitochondrial membrane]
   Genes: TAZ1

901. MLCL (2-18:1, 3-18:0, 4-16:1):PC (1-18:1, 2-18:1) acyltransferase, mitochondrial membrane (No1)
   monolysocardiolipin (2-18:1, 3-18:0, 4-16:1) [mitochondrial membrane] + phosphatidylcholine (1-18:1, 2-18:1) [mitochondrial membrane] + 8.2305e-06 prot_Q06510 [cytoplasm] → 1-acylglycerophosphocholine (18:1) [mitochondrial membrane] + cardiolipin (1-18:1, 2-18:1, 3-18:0, 4-16:1) [mitochondrial membrane]
   Genes: TAZ1

902. MLCL (2-18:1, 3-16:0, 4-16:1):PC (1-18:1, 2-16:1) acyltransferase, mitochondrial membrane (reversible) (No1)
   cardiolipin (1-16:1, 2-18:1, 3-16:0, 4-16:1) [mitochondrial membrane] + 1-acylglycerophosphocholine (18:1) [mitochondrial membrane] + 8.2305e-06 prot_Q06510 [cytoplasm] → monolysocardiolipin (2-18:1, 3-16:0, 4-16:1) [mitochondrial membrane] + phosphatidylcholine (1-18:1, 2-16:1) [mitochondrial membrane]
   Genes: TAZ1

903. MLCL (2-18:1, 3-16:0, 4-16:1):PC (1-16:1, 2-16:1) acyltransferase, mitochondrial membrane (No1)
   monolysocardiolipin (2-18:1, 3-16:0, 4-16:1) [mitochondrial membrane] + phosphatidylcholine (1-16:1, 2-16:1) [mitochondrial membrane] + 8.2305e-06 prot_Q06510 [cytoplasm] → cardiolipin (1-16:1, 2-18:1, 3-16:0, 4-16:1) [mitochondrial membrane] + 1-acylglycerophosphocholine (16:1) [mitochondrial membrane]
   Genes: TAZ1

904. MLCL (2-18:1, 3-16:0, 4-16:1):PC (1-16:0, 2-16:1) acyltransferase, mitochondrial membrane (reversible) (No1)
   cardiolipin (1-16:1, 2-18:1, 3-16:0, 4-16:1) [mitochondrial membrane] + 1-acylglycerophosphocholine (16:0) [mitochondrial membrane] + 8.2305e-06 prot_Q06510 [cytoplasm] → monolysocardiolipin (2-18:1, 3-16:0, 4-16:1) [mitochondrial membrane] + phosphatidylcholine (1-16:0, 2-16:1) [mitochondrial membrane]
   Genes: TAZ1

905. MLCL (2-18:1, 3-16:0, 4-16:1):PC (1-18:0, 2-16:1) acyltransferase, mitochondrial membrane (No1)
   monolysocardiolipin (2-18:1, 3-16:0, 4-16:1) [mitochondrial membrane] + phosphatidylcholine (1-18:0, 2-16:1) [mitochondrial membrane] + 8.2305e-06 prot_Q06510 [cytoplasm] → cardiolipin (1-16:1, 2-18:1, 3-16:0, 4-16:1) [mitochondrial membrane] + 1-acylglycerophosphocholine (18:0) [mitochondrial membrane]
   Genes: TAZ1

906. MLCL (2-18:1, 3-16:0, 4-16:1):PC (1-16:1, 2-16:1) acyltransferase, mitochondrial membrane (reversible) (No1)
   cardiolipin (1-16:1, 2-18:1, 3-16:0, 4-16:1) [mitochondrial membrane] + 1-acylglycerophosphocholine (16:1) [mitochondrial membrane] + 8.2305e-06 prot_Q06510 [cytoplasm] → monolysocardiolipin (2-18:1, 3-16:0, 4-16:1) [mitochondrial membrane] + phosphatidylcholine (1-16:1, 2-16:1) [mitochondrial membrane]
   Genes: TAZ1

907. MLCL (2-18:1, 3-16:0, 4-16:1):PC (1-18:1, 2-16:1) acyltransferase, mitochondrial membrane (No1)
   monolysocardiolipin (2-18:1, 3-16:0, 4-16:1) [mitochondrial membrane] + phosphatidylcholine (1-18:1, 2-16:1) [mitochondrial membrane] + 8.2305e-06 prot_Q06510 [cytoplasm] → cardiolipin (1-16:1, 2-18:1, 3-16:0, 4-16:1) [mitochondrial membrane] + 1-acylglycerophosphocholine (18:1) [mitochondrial membrane]
   Genes: TAZ1

908. MLCL (2-18:1, 3-16:0, 4-16:1):PC (1-18:1, 2-18:1) acyltransferase, mitochondrial membrane (reversible) (No1)
   1-acylglycerophosphocholine (18:1) [mitochondrial membrane] + cardiolipin (1-18:1, 2-18:1, 3-16:0, 4-16:1) [mitochondrial membrane] + 8.2305e-06 prot_Q06510 [cytoplasm] → monolysocardiolipin (2-18:1, 3-16:0, 4-16:1) [mitochondrial membrane] + phosphatidylcholine (1-18:1, 2-18:1) [mitochondrial membrane]
   Genes: TAZ1

909. MLCL (2-18:1, 3-16:0, 4-16:1):PC (1-16:0, 2-18:1) acyltransferase, mitochondrial membrane (No1)
   monolysocardiolipin (2-18:1, 3-16:0, 4-16:1) [mitochondrial membrane] + phosphatidylcholine (1-16:0, 2-18:1) [mitochondrial membrane] + 8.2305e-06 prot_Q06510 [cytoplasm] → 1-acylglycerophosphocholine (16:0) [mitochondrial membrane] + cardiolipin (1-18:1, 2-18:1, 3-16:0, 4-16:1) [mitochondrial membrane]
   Genes: TAZ1

910. MLCL (2-18:1, 3-16:0, 4-16:1):PC (1-16:0, 2-18:1) acyltransferase, mitochondrial membrane (reversible) (No1)
   1-acylglycerophosphocholine (16:0) [mitochondrial membrane] + cardiolipin (1-18:1, 2-18:1, 3-16:0, 4-16:1) [mitochondrial membrane] + 8.2305e-06 prot_Q06510 [cytoplasm] → monolysocardiolipin (2-18:1, 3-16:0, 4-16:1) [mitochondrial membrane] + phosphatidylcholine (1-16:0, 2-18:1) [mitochondrial membrane]
   Genes: TAZ1

911. MLCL (2-18:1, 3-16:0, 4-16:1):PC (1-16:1, 2-18:1) acyltransferase, mitochondrial membrane (No1)
   monolysocardiolipin (2-18:1, 3-16:0, 4-16:1) [mitochondrial membrane] + phosphatidylcholine (1-16:1, 2-18:1) [mitochondrial membrane] + 8.2305e-06 prot_Q06510 [cytoplasm] → 1-acylglycerophosphocholine (16:1) [mitochondrial membrane] + cardiolipin (1-18:1, 2-18:1, 3-16:0, 4-16:1) [mitochondrial membrane]
   Genes: TAZ1

912. MLCL (2-18:1, 3-16:0, 4-16:1):PC (1-16:1, 2-18:1) acyltransferase, mitochondrial membrane (reversible) (No1)
   1-acylglycerophosphocholine (16:1) [mitochondrial membrane] + cardiolipin (1-18:1, 2-18:1, 3-16:0, 4-16:1) [mitochondrial membrane] + 8.2305e-06 prot_Q06510 [cytoplasm] → monolysocardiolipin (2-18:1, 3-16:0, 4-16:1) [mitochondrial membrane] + phosphatidylcholine (1-16:1, 2-18:1) [mitochondrial membrane]
   Genes: TAZ1

913. MLCL (2-18:1, 3-16:1, 4-16:1):PC (1-16:1, 2-18:1) acyltransferase, mitochondrial membrane (No1)
   monolysocardiolipin (2-18:1, 3-16:1, 4-16:1) [mitochondrial membrane] + phosphatidylcholine (1-16:1, 2-18:1) [mitochondrial membrane] + 8.2305e-06 prot_Q06510 [cytoplasm] → 1-acylglycerophosphocholine (16:1) [mitochondrial membrane] + cardiolipin (1-18:1, 2-18:1, 3-16:1, 4-16:1) [mitochondrial membrane]
   Genes: TAZ1

914. MLCL (2-18:1, 3-16:1, 4-16:1):PC (1-16:1, 2-18:1) acyltransferase, mitochondrial membrane (reversible) (No1)
   1-acylglycerophosphocholine (16:1) [mitochondrial membrane] + cardiolipin (1-18:1, 2-18:1, 3-16:1, 4-16:1) [mitochondrial membrane] + 8.2305e-06 prot_Q06510 [cytoplasm] → monolysocardiolipin (2-18:1, 3-16:1, 4-16:1) [mitochondrial membrane] + phosphatidylcholine (1-16:1, 2-18:1) [mitochondrial membrane]
   Genes: TAZ1

915. MLCL (2-18:1, 3-16:1, 4-16:1):PC (1-16:0, 2-18:1) acyltransferase, mitochondrial membrane (No1)
   monolysocardiolipin (2-18:1, 3-16:1, 4-16:1) [mitochondrial membrane] + phosphatidylcholine (1-16:0, 2-18:1) [mitochondrial membrane] + 8.2305e-06 prot_Q06510 [cytoplasm] → 1-acylglycerophosphocholine (16:0) [mitochondrial membrane] + cardiolipin (1-18:1, 2-18:1, 3-16:1, 4-16:1) [mitochondrial membrane]
   Genes: TAZ1

916. MLCL (2-18:1, 3-16:1, 4-16:1):PC (1-16:0, 2-18:1) acyltransferase, mitochondrial membrane (reversible) (No1)
   1-acylglycerophosphocholine (16:0) [mitochondrial membrane] + cardiolipin (1-18:1, 2-18:1, 3-16:1, 4-16:1) [mitochondrial membrane] + 8.2305e-06 prot_Q06510 [cytoplasm] → monolysocardiolipin (2-18:1, 3-16:1, 4-16:1) [mitochondrial membrane] + phosphatidylcholine (1-16:0, 2-18:1) [mitochondrial membrane]
   Genes: TAZ1

917. MLCL (2-18:1, 3-16:1, 4-16:1):PC (1-18:0, 2-18:1) acyltransferase, mitochondrial membrane (No1)
   monolysocardiolipin (2-18:1, 3-16:1, 4-16:1) [mitochondrial membrane] + phosphatidylcholine (1-18:0, 2-18:1) [mitochondrial membrane] + 8.2305e-06 prot_Q06510 [cytoplasm] → 1-acylglycerophosphocholine (18:0) [mitochondrial membrane] + cardiolipin (1-18:1, 2-18:1, 3-16:1, 4-16:1) [mitochondrial membrane]
   Genes: TAZ1

918. MLCL (2-18:1, 3-16:0, 4-16:1):PC (1-18:0, 2-18:1) acyltransferase, mitochondrial membrane (reversible) (No1)
   1-acylglycerophosphocholine (18:0) [mitochondrial membrane] + cardiolipin (1-18:1, 2-18:1, 3-16:0, 4-16:1) [mitochondrial membrane] + 8.2305e-06 prot_Q06510 [cytoplasm] → monolysocardiolipin (2-18:1, 3-16:0, 4-16:1) [mitochondrial membrane] + phosphatidylcholine (1-18:0, 2-18:1) [mitochondrial membrane]
   Genes: TAZ1

919. MLCL (2-18:1, 3-18:0, 4-16:1):PC (1-18:0, 2-18:1) acyltransferase, mitochondrial membrane (No1)
   monolysocardiolipin (2-18:1, 3-18:0, 4-16:1) [mitochondrial membrane] + phosphatidylcholine (1-18:0, 2-18:1) [mitochondrial membrane] + 8.2305e-06 prot_Q06510 [cytoplasm] → 1-acylglycerophosphocholine (18:0) [mitochondrial membrane] + cardiolipin (1-18:1, 2-18:1, 3-18:0, 4-16:1) [mitochondrial membrane]
   Genes: TAZ1

920. MLCL (2-18:1, 3-16:1, 4-16:1):PC (1-18:0, 2-18:1) acyltransferase, mitochondrial membrane (reversible) (No1)
   1-acylglycerophosphocholine (18:0) [mitochondrial membrane] + cardiolipin (1-18:1, 2-18:1, 3-16:1, 4-16:1) [mitochondrial membrane] + 8.2305e-06 prot_Q06510 [cytoplasm] → monolysocardiolipin (2-18:1, 3-16:1, 4-16:1) [mitochondrial membrane] + phosphatidylcholine (1-18:0, 2-18:1) [mitochondrial membrane]
   Genes: TAZ1

921. MLCL (2-18:1, 3-18:1, 4-16:1):PC (1-18:0, 2-18:1) acyltransferase, mitochondrial membrane (No1)
   monolysocardiolipin (2-18:1, 3-18:1, 4-16:1) [mitochondrial membrane] + phosphatidylcholine (1-18:0, 2-18:1) [mitochondrial membrane] + 8.2305e-06 prot_Q06510 [cytoplasm] → 1-acylglycerophosphocholine (18:0) [mitochondrial membrane] + cardiolipin (1-18:1, 2-18:1, 3-18:1, 4-16:1) [mitochondrial membrane]
   Genes: TAZ1

922. MLCL (2-18:1, 3-18:0, 4-16:1):PC (1-18:0, 2-16:1) acyltransferase, mitochondrial membrane (reversible) (No1)
   cardiolipin (1-16:1, 2-18:1, 3-18:0, 4-16:1) [mitochondrial membrane] + 1-acylglycerophosphocholine (18:0) [mitochondrial membrane] + 8.2305e-06 prot_Q06510 [cytoplasm] → monolysocardiolipin (2-18:1, 3-18:0, 4-16:1) [mitochondrial membrane] + phosphatidylcholine (1-18:0, 2-16:1) [mitochondrial membrane]
   Genes: TAZ1

923. MLCL (2-18:1, 3-18:0, 4-16:1):PC (1-16:0, 2-16:1) acyltransferase, mitochondrial membrane (No1)
   monolysocardiolipin (2-18:1, 3-18:0, 4-16:1) [mitochondrial membrane] + phosphatidylcholine (1-16:0, 2-16:1) [mitochondrial membrane] + 8.2305e-06 prot_Q06510 [cytoplasm] → cardiolipin (1-16:1, 2-18:1, 3-18:0, 4-16:1) [mitochondrial membrane] + 1-acylglycerophosphocholine (16:0) [mitochondrial membrane]
   Genes: TAZ1

924. CL (1-16:1, 2-18:1, 3-18:0, 4-16:1) phospholipase (3-position), mitochondrial membrane (No1)
   H2O [mitochondrial membrane] + cardiolipin (1-16:1, 2-18:1, 3-18:0, 4-16:1) [mitochondrial membrane] + 1.7253e-06 prot_P53264 [cytoplasm] → H+ [mitochondrial membrane] + stearate [mitochondrial membrane] + monolysocardiolipin (1-16:1, 2-18:1, 4-16:1) [mitochondrial membrane]
   Genes: CLD1

925. MLCL (2-18:1, 3-18:0, 4-16:1):PC (1-16:0, 2-16:1) acyltransferase, mitochondrial membrane (reversible) (No1)
   cardiolipin (1-16:1, 2-18:1, 3-18:0, 4-16:1) [mitochondrial membrane] + 1-acylglycerophosphocholine (16:0) [mitochondrial membrane] + 8.2305e-06 prot_Q06510 [cytoplasm] → monolysocardiolipin (2-18:1, 3-18:0, 4-16:1) [mitochondrial membrane] + phosphatidylcholine (1-16:0, 2-16:1) [mitochondrial membrane]
   Genes: TAZ1

926. MLCL (2-18:1, 3-18:0, 4-16:1):PC (1-16:1, 2-16:1) acyltransferase, mitochondrial membrane (No1)
   monolysocardiolipin (2-18:1, 3-18:0, 4-16:1) [mitochondrial membrane] + phosphatidylcholine (1-16:1, 2-16:1) [mitochondrial membrane] + 8.2305e-06 prot_Q06510 [cytoplasm] → cardiolipin (1-16:1, 2-18:1, 3-18:0, 4-16:1) [mitochondrial membrane] + 1-acylglycerophosphocholine (16:1) [mitochondrial membrane]
   Genes: TAZ1

927. MLCL (2-18:1, 3-18:0, 4-16:1):PC (1-16:1, 2-16:1) acyltransferase, mitochondrial membrane (reversible) (No1)
   cardiolipin (1-16:1, 2-18:1, 3-18:0, 4-16:1) [mitochondrial membrane] + 1-acylglycerophosphocholine (16:1) [mitochondrial membrane] + 8.2305e-06 prot_Q06510 [cytoplasm] → monolysocardiolipin (2-18:1, 3-18:0, 4-16:1) [mitochondrial membrane] + phosphatidylcholine (1-16:1, 2-16:1) [mitochondrial membrane]
   Genes: TAZ1

928. MLCL (2-18:1, 3-18:0, 4-16:1):PC (1-18:0, 2-16:1) acyltransferase, mitochondrial membrane (No1)
   monolysocardiolipin (2-18:1, 3-18:0, 4-16:1) [mitochondrial membrane] + phosphatidylcholine (1-18:0, 2-16:1) [mitochondrial membrane] + 8.2305e-06 prot_Q06510 [cytoplasm] → cardiolipin (1-16:1, 2-18:1, 3-18:0, 4-16:1) [mitochondrial membrane] + 1-acylglycerophosphocholine (18:0) [mitochondrial membrane]
   Genes: TAZ1

929. MLCL (2-18:1, 3-18:0, 4-16:1):PC (1-18:1, 2-16:1) acyltransferase, mitochondrial membrane (reversible) (No1)
   cardiolipin (1-16:1, 2-18:1, 3-18:0, 4-16:1) [mitochondrial membrane] + 1-acylglycerophosphocholine (18:1) [mitochondrial membrane] + 8.2305e-06 prot_Q06510 [cytoplasm] → monolysocardiolipin (2-18:1, 3-18:0, 4-16:1) [mitochondrial membrane] + phosphatidylcholine (1-18:1, 2-16:1) [mitochondrial membrane]
   Genes: TAZ1

930. MLCL (2-18:1, 3-18:0, 4-16:1):PC (1-18:1, 2-16:1) acyltransferase, mitochondrial membrane (No1)
   monolysocardiolipin (2-18:1, 3-18:0, 4-16:1) [mitochondrial membrane] + phosphatidylcholine (1-18:1, 2-16:1) [mitochondrial membrane] + 8.2305e-06 prot_Q06510 [cytoplasm] → cardiolipin (1-16:1, 2-18:1, 3-18:0, 4-16:1) [mitochondrial membrane] + 1-acylglycerophosphocholine (18:1) [mitochondrial membrane]
   Genes: TAZ1

931. MLCL (2-18:1, 3-16:1, 4-16:1):PC (1-18:1, 2-18:1) acyltransferase, mitochondrial membrane (reversible) (No1)
   1-acylglycerophosphocholine (18:1) [mitochondrial membrane] + cardiolipin (1-18:1, 2-18:1, 3-16:1, 4-16:1) [mitochondrial membrane] + 8.2305e-06 prot_Q06510 [cytoplasm] → monolysocardiolipin (2-18:1, 3-16:1, 4-16:1) [mitochondrial membrane] + phosphatidylcholine (1-18:1, 2-18:1) [mitochondrial membrane]
   Genes: TAZ1

932. MLCL (2-18:1, 3-18:1, 4-16:1):PC (1-18:1, 2-18:1) acyltransferase, mitochondrial membrane (No1)
   monolysocardiolipin (2-18:1, 3-18:1, 4-16:1) [mitochondrial membrane] + phosphatidylcholine (1-18:1, 2-18:1) [mitochondrial membrane] + 8.2305e-06 prot_Q06510 [cytoplasm] → 1-acylglycerophosphocholine (18:1) [mitochondrial membrane] + cardiolipin (1-18:1, 2-18:1, 3-18:1, 4-16:1) [mitochondrial membrane]
   Genes: TAZ1

933. MLCL (2-18:1, 3-18:0, 4-16:1):PC (1-18:1, 2-18:1) acyltransferase, mitochondrial membrane (reversible) (No1)
   1-acylglycerophosphocholine (18:1) [mitochondrial membrane] + cardiolipin (1-18:1, 2-18:1, 3-18:0, 4-16:1) [mitochondrial membrane] + 8.2305e-06 prot_Q06510 [cytoplasm] → monolysocardiolipin (2-18:1, 3-18:0, 4-16:1) [mitochondrial membrane] + phosphatidylcholine (1-18:1, 2-18:1) [mitochondrial membrane]
   Genes: TAZ1

934. MLCL (2-18:1, 3-18:0, 4-16:1):PC (1-16:0, 2-18:1) acyltransferase, mitochondrial membrane (No1)
   monolysocardiolipin (2-18:1, 3-18:0, 4-16:1) [mitochondrial membrane] + phosphatidylcholine (1-16:0, 2-18:1) [mitochondrial membrane] + 8.2305e-06 prot_Q06510 [cytoplasm] → 1-acylglycerophosphocholine (16:0) [mitochondrial membrane] + cardiolipin (1-18:1, 2-18:1, 3-18:0, 4-16:1) [mitochondrial membrane]
   Genes: TAZ1

935. MLCL (2-18:1, 3-18:0, 4-16:1):PC (1-16:0, 2-18:1) acyltransferase, mitochondrial membrane (reversible) (No1)
   1-acylglycerophosphocholine (16:0) [mitochondrial membrane] + cardiolipin (1-18:1, 2-18:1, 3-18:0, 4-16:1) [mitochondrial membrane] + 8.2305e-06 prot_Q06510 [cytoplasm] → monolysocardiolipin (2-18:1, 3-18:0, 4-16:1) [mitochondrial membrane] + phosphatidylcholine (1-16:0, 2-18:1) [mitochondrial membrane]
   Genes: TAZ1

936. MLCL (2-18:1, 3-18:0, 4-16:1):PC (1-16:1, 2-18:1) acyltransferase, mitochondrial membrane (No1)
   monolysocardiolipin (2-18:1, 3-18:0, 4-16:1) [mitochondrial membrane] + phosphatidylcholine (1-16:1, 2-18:1) [mitochondrial membrane] + 8.2305e-06 prot_Q06510 [cytoplasm] → 1-acylglycerophosphocholine (16:1) [mitochondrial membrane] + cardiolipin (1-18:1, 2-18:1, 3-18:0, 4-16:1) [mitochondrial membrane]
   Genes: TAZ1

937. MLCL (2-18:1, 3-18:0, 4-16:1):PC (1-16:1, 2-18:1) acyltransferase, mitochondrial membrane (reversible) (No1)
   1-acylglycerophosphocholine (16:1) [mitochondrial membrane] + cardiolipin (1-18:1, 2-18:1, 3-18:0, 4-16:1) [mitochondrial membrane] + 8.2305e-06 prot_Q06510 [cytoplasm] → monolysocardiolipin (2-18:1, 3-18:0, 4-16:1) [mitochondrial membrane] + phosphatidylcholine (1-16:1, 2-18:1) [mitochondrial membrane]
   Genes: TAZ1

938. MLCL (2-18:1, 3-18:1, 4-16:1):PC (1-16:1, 2-18:1) acyltransferase, mitochondrial membrane (No1)
   monolysocardiolipin (2-18:1, 3-18:1, 4-16:1) [mitochondrial membrane] + phosphatidylcholine (1-16:1, 2-18:1) [mitochondrial membrane] + 8.2305e-06 prot_Q06510 [cytoplasm] → 1-acylglycerophosphocholine (16:1) [mitochondrial membrane] + cardiolipin (1-18:1, 2-18:1, 3-18:1, 4-16:1) [mitochondrial membrane]
   Genes: TAZ1

Subsystem: Glycerophospholipid metabolism